Organism: Steroidobacter denitrificans DSM 18526, genome GCF_001579945.1 (Gammaproteobacteria); 14 of 15 orthologous groups of one pathway present.

- AccA, Acetyl-CoA carboxylase alpha subunit (COG0825; EC 6.4.1.2): ACG33_RS09535 (WP_066920701.1, 319 aa)
- AccB, Biotin carboxyl carrier protein (COG0511): ACG33_RS12105 (WP_066921522.1, 150 aa)
- AccC, Biotin carboxylase (COG0439; EC 6.3.4.14): ACG33_RS12110 (WP_066921524.1, 447 aa)
- AccD, Acetyl-CoA carboxylase beta subunit (COG0777; EC 6.4.1.2): ACG33_RS10365 (WP_066920974.1, 287 aa)
- FabD, Malonyl CoA-acyl carrier protein transacylase (COG0331; EC 2.3.1.39): ACG33_RS07735 (WP_066920118.1, 315 aa)
- FabG, 3-oxoacyl-[acyl-carrier-protein] reductase (COG1028; EC 1.1.1.100): ACG33_RS00170 (WP_066917814.1, 279 aa), ACG33_RS00295 (WP_066917837.1, 250 aa), ACG33_RS00355 (WP_066917848.1, 291 aa), ACG33_RS00370 (WP_066917851.1, 261 aa), ACG33_RS00485 (WP_066917873.1, 260 aa), ACG33_RS01140 (WP_083537108.1, 273 aa), ACG33_RS03530 (WP_157071655.1, 306 aa), ACG33_RS03800 (WP_066918839.1, 271 aa), ACG33_RS03890 (WP_066918872.1, 269 aa), ACG33_RS04465 (WP_066919052.1, 256 aa), ACG33_RS06430 (WP_066919693.1, 255 aa), ACG33_RS06495 (WP_066919712.1, 275 aa), ACG33_RS06740 (WP_066919794.1, 253 aa), ACG33_RS07060 (WP_066919877.1, 249 aa), ACG33_RS07570 (WP_066920074.1, 248 aa), ACG33_RS07740 (WP_237392721.1, 245 aa), ACG33_RS07870 (WP_083536586.1, 261 aa), ACG33_RS07875 (WP_066920172.1, 245 aa), ACG33_RS07910 (WP_066920184.1, 247 aa), ACG33_RS09110 (WP_066920554.1, 251 aa), ACG33_RS10720 (WP_066921084.1, 256 aa), ACG33_RS10740 (WP_066921092.1, 252 aa), ACG33_RS10790 (WP_066921111.1, 74 aa), ACG33_RS10800 (WP_210399023.1, 260 aa), ACG33_RS11375 (WP_066921289.1, 255 aa), ACG33_RS11405 (WP_168160076.1, 314 aa), ACG33_RS11425 (WP_210399034.1, 252 aa), ACG33_RS11735 (WP_066921413.1, 262 aa), ACG33_RS11830 (WP_066921446.1, 253 aa), ACG33_RS12450 (WP_066923381.1, 264 aa), ACG33_RS12965 (WP_066921813.1, 254 aa), ACG33_RS12970 (WP_066921815.1, 272 aa), ACG33_RS13100 (WP_059401259.1, 248 aa), ACG33_RS16370 (WP_066921685.1, 266 aa)
- FabA, 3-hydroxymyristoyl/3-hydroxydecanoyl-[acyl carrier protein] dehydratase (COG0764; EC 4.2.1.59): ACG33_RS09625 (WP_066920727.1, 143 aa), ACG33_RS10840 (WP_066921127.1, 196 aa)
- FabI, Enoyl-[acyl-carrier-protein] reductase (COG0623; EC 1.3.1.9): ACG33_RS04630 (WP_066919110.1, 262 aa)
- FabB, 3-oxoacyl-[acyl-carrier-protein] synthase (COG0304; EC 2.3.1.41): ACG33_RS07750 (WP_066920127.1, 414 aa), ACG33_RS10865 (WP_066921137.1, 402 aa), ACG33_RS14370 (WP_066922207.1, 616 aa)
- PaaJ, Acetyl-CoA acetyltransferase (COG0183; EC 2.3.1.9): ACG33_RS00235 (WP_066917827.1, 390 aa), ACG33_RS00325 (WP_066917842.1, 394 aa), ACG33_RS00350 (WP_066917847.1, 384 aa), ACG33_RS00670 (WP_066917904.1, 425 aa), ACG33_RS00745 (WP_066917917.1, 400 aa), ACG33_RS03430 (WP_066918699.1, 391 aa), ACG33_RS03465 (WP_066918713.1, 403 aa), ACG33_RS03505 (WP_066918726.1, 403 aa), ACG33_RS03565 (WP_066918750.1, 385 aa), ACG33_RS04455 (WP_066919048.1, 402 aa), ACG33_RS06435 (WP_210399202.1, 392 aa), ACG33_RS06480 (WP_066919707.1, 393 aa), ACG33_RS11355 (WP_066921281.1, 380 aa), ACG33_RS11760 (WP_066921419.1, 380 aa)
- FadB, 3-hydroxyacyl-CoA dehydrogenase (COG1250; EC 1.1.1.35): ACG33_RS00750 (WP_066922627.1, 693 aa), ACG33_RS01310 (WP_237392658.1, 725 aa), ACG33_RS04460 (WP_066919050.1, 715 aa), ACG33_RS07790 (WP_210399221.1, 685 aa)
- CaiD, Enoyl-CoA hydratase/carnithine racemase (COG1024; EC 4.2.1.17;EC 4.2.1.149): ACG33_RS00335 (WP_066917844.1, 251 aa), ACG33_RS00750 (WP_066922627.1, 693 aa), ACG33_RS01300 (WP_066918033.1, 255 aa), ACG33_RS01310 (WP_237392658.1, 725 aa), ACG33_RS03590 (WP_157071657.1, 264 aa), ACG33_RS03630 (WP_066918774.1, 264 aa), ACG33_RS03640 (WP_066918779.1, 256 aa), ACG33_RS03905 (WP_066918878.1, 259 aa), ACG33_RS03915 (WP_066918880.1, 275 aa), ACG33_RS04460 (WP_066919050.1, 715 aa), ACG33_RS07790 (WP_210399221.1, 685 aa), ACG33_RS08145 (WP_066920234.1, 256 aa), ACG33_RS10735 (WP_066921090.1, 786 aa), ACG33_RS11750 (WP_237392728.1, 230 aa), ACG33_RS12435 (WP_066921630.1, 345 aa), ACG33_RS12575 (WP_066921677.1, 261 aa)
- CaiA, Acyl-CoA dehydrogenase (COG1960; EC 1.3.99.-): ACG33_RS00215 (WP_066917823.1, 391 aa), ACG33_RS00225 (WP_066917825.1, 378 aa), ACG33_RS00340 (WP_066917845.1, 384 aa), ACG33_RS00345 (WP_066917846.1, 357 aa), ACG33_RS00360 (WP_066917849.1, 372 aa), ACG33_RS00365 (WP_066917850.1, 389 aa), ACG33_RS00475 (WP_066917872.1, 390 aa), ACG33_RS00480 (WP_066922611.1, 379 aa), ACG33_RS01245 (WP_210399129.1, 386 aa), ACG33_RS01250 (WP_210399130.1, 581 aa), ACG33_RS02035 (WP_066918281.1, 592 aa), ACG33_RS03440 (WP_066918703.1, 374 aa), ACG33_RS03445 (WP_066918705.1, 397 aa), ACG33_RS03535 (WP_066918738.1, 383 aa), ACG33_RS03540 (WP_210399162.1, 372 aa), ACG33_RS03545 (WP_066918742.1, 397 aa), ACG33_RS03550 (WP_066918744.1, 392 aa), ACG33_RS03730 (WP_066918813.1, 401 aa), ACG33_RS03735 (WP_066918815.1, 374 aa), ACG33_RS03740 (WP_066918817.1, 391 aa), ACG33_RS03745 (WP_066918819.1, 339 aa), ACG33_RS03935 (WP_066918888.1, 393 aa), ACG33_RS03955 (WP_066918894.1, 387 aa), ACG33_RS06500 (WP_066919714.1, 380 aa), ACG33_RS07575 (WP_066920075.1, 394 aa), ACG33_RS08650 (WP_066920405.1, 399 aa), ACG33_RS08655 (WP_066920407.1, 391 aa), ACG33_RS10665 (WP_157071758.1, 402 aa), ACG33_RS10755 (WP_066921098.1, 384 aa), ACG33_RS10760 (WP_066921099.1, 391 aa), ACG33_RS11335 (WP_237392614.1, 399 aa), ACG33_RS11370 (WP_066921287.1, 387 aa), ACG33_RS11795 (WP_157071778.1, 306 aa), ACG33_RS11800 (WP_066921435.1, 382 aa), ACG33_RS11810 (WP_168160082.1, 764 aa), ACG33_RS11820 (WP_066921442.1, 391 aa), ACG33_RS11825 (WP_066921444.1, 383 aa), ACG33_RS13920 (WP_066922068.1, 391 aa), ACG33_RS14070 (WP_066922123.1, 838 aa)
- AcpP, Acyl carrier protein (COG0236): ACG33_RS07745 (WP_066920125.1, 80 aa)
Not found in this genome: FabH (COG0332)

Pathway or system: Fatty acids biosynthesis.
